Piscirickettsia salmonis Ps-8942B
=================================

Carbohydrate-active enzymes of this genome, by CAZy family (locus or protein name [GenBank protein]).
Taxonomy ID: 1238
Lineage: cellular organisms; Bacteria; Pseudomonadati; Pseudomonadota; Gammaproteobacteria; Thiotrichales; Piscirickettsiaceae; Piscirickettsia
Glycoside Hydrolases (GH) in 11 proteins; GlycosylTransferases (GT) in 22 proteins; Carbohydrate Esterases (CE) in 3 proteins; Carbohydrate-Binding Modules (CBM) in 1 proteins

GH3
  GW537_05720 (NagZ) [QHS28718.1]
  GW537_16175 [QHS30351.1]
GH17
  GW537_10330 [QHS29431.1]
GH23
  GW537_07800 [QHS29030.1]
GH32
  GW537_05000 [QHS28601.1]
GH73
  GW537_06490 [QHS28847.1]
GH103
  GW537_14370 (MltB) [QHS30056.1]
GHnc
  GW537_06080 [QHS28781.1]
  GW537_10400 [QHS29439.1]
  GW537_06890 [QHS28898.1]
  GW537_12425 (MltG) [QHS29735.1]
GT2
  GW537_15860 [QHS30302.1]
  GW537_00550 [QHS27901.1]
  GW537_12260 [QHS30636.1]
  GW537_12255 [QHS29710.1]
  GW537_12925 [QHS29823.1]
GT4
  GW537_02240 [QHS28180.1]
  GW537_02225 [QHS28179.1]
  GW537_00565 [QHS27904.1]
  GW537_00560 [QHS27903.1]
GT9
  GW537_12265 (WaaC) [QHS29711.1]
  GW537_12270 (WaaF) [QHS29712.1]
GT19
  GW537_03795 (LpxB) [QHS28427.1]
GT28
  GW537_16325 (MurG) [QHS30704.1]
GT30
  GW537_12245 [QHS30635.1]
GT41
  GW537_05830 [QHS28739.1]
  GW537_10570 [QHS29465.1]
GT51
  GW537_15030 (MrcB) [QHS30171.1]
  GW537_15715 [QHS30285.1]
GT83
  GW537_12940 [QHS29825.1]
GT119
  GW537_16330 (FtsW) [QHS30377.1]
  GW537_14375 (RodA) [QHS30670.1]
GTnc
  GW537_02285 (PseG) [QHS28186.1]
CE4
  GW537_14315 (fragment) [QHS30047.1]
  GW537_14320 (fragment) [QHS30048.1]
CE11
  GW537_16295 [QHS30372.1]
CBM50
  GW537_09580 [QHS30579.1]